One subsystem of Path2Models BMID000000141515, a genome-scale metabolic model of Vulcanisaeta distributa (strain DSM 14429 / JCM 11212 / NBRC 100878 / IC-017): 34 reactions and 87 genes.
The model assigns no subsystems; reactions are grouped by the KEGG pathway of their KEGG reaction, so a group may be only a fragment of its pathway. Arrows are two-way because the pipeline did not curate directions.

reaction | equation | compartment | EC | gene rule | PMID
Succinate:CoA ligase (ADP-forming) | ADP + phosphate + succinyl-CoA(5-) <=> CoA + succinate(2-) + ATP | intracellular | 6.2.1.4, 6.2.1.5 | sucD [Vdis_1096] or sucC [Vdis_1097] | -
Succinate:(acceptor) oxidoreductase | H(+) + succinate(2-) + FAD <=> H(+) + FADH2 + fumarate(2-) | intracellular | 1.3.5.1, 1.3.99.1 | VDIS_RS01480 [Vdis_0303] or VDIS_RS01485 [Vdis_0304] or VDIS_RS08940 [Vdis_1813] | -
(S)-malate hydro-lyase (fumarate-forming) | H2O + fumarate(2-) <=> (S)-malate | intracellular | 4.2.1.2 | VDIS_RS06690 [Vdis_1363] or VDIS_RS11465 [Vdis_2331] or VDIS_RS11470 [Vdis_2332] or MetaCyc_GHT7_2375_MONOMER | -
(S)-malate:NAD+ oxidoreductase | H(+) + NADH(2-) + oxaloacetate <=> NAD(+) + (S)-malate | intracellular | 1.1.1.299, 1.1.1.37, 1.1.1.38 | VDIS_RS08665 [Vdis_1757] | -
succinyl-CoA:malate CoA-transferase | succinyl-CoA(5-) + (S)-malate <=> (S)-malyl-CoA + succinate(2-) | intracellular | 2.8.3.- | sucD [Vdis_1096] or sucC [Vdis_1097] | -
(S)-3-Hydroxybutanoyl-CoA:NAD+ oxidoreductase | H(+) + NADH(2-) + acetoacetyl-CoA(4-) <=> (S)-3-hydroxybutanoyl-CoA(4-) + NAD(+) | intracellular | 1.1.1.157, 1.1.1.211, 1.1.1.35 | VDIS_RS01260 [Vdis_0258] or VDIS_RS09470 [Vdis_1924] or VDIS_RS06275 [Vdis_1281] | -
(S)-3-Hydroxybutanoyl-CoA hydro-lyase | H2O + crotonoyl-CoA(4-) <=> (S)-3-hydroxybutanoyl-CoA(4-) | intracellular | 4.2.1.-, 4.2.1.116, 4.2.1.17, 4.2.1.55 | VDIS_RS01260 [Vdis_0258] or VDIS_RS09470 [Vdis_1924] or MetaCyc_GHT7_260_MONOMER or MetaCyc_GHT7_764_MONOMER or MetaCyc_GHT7_1251_MONOMER or MetaCyc_GHT7_1620_MONOMER or MetaCyc_GHT7_2233_MONOMER | -
5-methyltetrahydrofolate:NAD+ oxidoreductase | H(+) + NADH(2-) + (6R)-5,10-methylenetetrahydrofolate <=> 5-methyltetrahydrofolate(2-) + NAD(+) | intracellular | 1.5.1.20 | - | -
isocitrate hydro-lyase (cis-aconitate-forming) | H2O + cis-aconitate(3-) <=> isocitrate(3-) | intracellular | 4.2.1.3 | acnA [Vdis_1256] | -
Isocitrate:NADP+ oxidoreductase (decarboxylating) | CO(2) + 2-oxoglutarate + NADPH <=> NADP(+) + isocitrate(3-) | intracellular | 1.1.1.42 | VDIS_RS09985 [Vdis_2027] | -
propanoyl-CoA:NADP+ 2-oxidoreductase | H(+) + NADPH + acryloyl-CoA(4-) <=> NADP(+) + propionyl-CoA(4-) | intracellular | 1.3.1.-, 1.3.1.84 | VDIS_RS01920 [Vdis_0393] | -
formate:NADP+ oxidoreductase | formate + NADP(+) <=> CO(2) + NADPH | intracellular | 1.2.1.2, 1.2.1.43 | fdhF [Vdis_2449] or MetaCyc_GHT7_2498_MONOMER | -
pyruvate:ferredoxin 2-oxidoreductase (CoA-acetylating) | H(+) + CO(2) + reduced ferredoxin + acetyl-CoA(4-) <=> CoA + oxidized ferredoxin + pyruvate | intracellular | 1.2.7.-, 1.2.7.1 | VDIS_RS02540 [Vdis_0522] or VDIS_RS02545 [Vdis_0523] or VDIS_RS02550 [Vdis_0524] or VDIS_RS03405 [Vdis_0692] or VDIS_RS03410 [Vdis_0693] or VDIS_RS03415 [Vdis_0694] or VDIS_RS09525 [Vdis_1935] or VDIS_RS09530 [Vdis_1936] or VDIS_RS09535 [Vdis_1937] or porB [Vdis_1938] or VDIS_RS09775 [Vdis_1986] or VDIS_RS09780 [Vdis_1987] or VDIS_RS09785 [Vdis_1988] or VDIS_RS09790 [Vdis_1989] or VDIS_RS00315 [Vdis_0063] or MetaCyc_GHT7_227_MONOMER or MetaCyc_GHT7_704_MONOMER or MetaCyc_GHT7_705_MONOMER or MetaCyc_GHT7_1078_MONOMER or MetaCyc_GHT7_1478_MONOMER or MetaCyc_GHT7_1618_MONOMER or MetaCyc_GHT7_1972_MONOMER or MetaCyc_GHT7_2026_MONOMER or MetaCyc_GHT7_2027_MONOMER or MetaCyc_GHT7_2322_MONOMER or MetaCyc_GHT7_1971_MONOMER | -
2-oxoglutarate:ferredoxin oxidoreductase (decarboxylating) | 2 H(+) + CO(2) + 2 reduced ferredoxin + succinyl-CoA(5-) <=> CoA + 2 oxidized ferredoxin + 2-oxoglutarate | intracellular | 1.2.7.3 | VDIS_RS01915 [Vdis_0392] or VDIS_RS05220 [Vdis_1059] or VDIS_RS07155 [Vdis_1454] or VDIS_RS07160 [Vdis_1455] or VDIS_RS07825 [Vdis_1591] or VDIS_RS07830 [Vdis_1592] or VDIS_RS07835 [Vdis_1593] or VDIS_RS11190 [Vdis_2276] or VDIS_RS11195 [Vdis_2277] or VDIS_RS11200 [Vdis_2278] or VDIS_RS00315 [Vdis_0063] | -
carbon-monoxide,water:ferredoxin oxidoreductase | CO(2) + reduced ferredoxin <=> oxidized ferredoxin + H2O + carbon monoxide(1+) | intracellular | 1.2.7.4 | cutC [Vdis_0710] or cutB [Vdis_0711] | -
ATP:pyruvate,water phosphotransferase | H2O + pyruvate + ATP <=> 2 H(+) + AMP + phosphoenolpyruvate + phosphate | intracellular | 2.7.9.2 | ppsA [Vdis_0230] or pyk [Vdis_0717] or MetaCyc_GHT7_235_MONOMER | -
phosphate:oxaloacetate carboxy-lyase (adding phosphate;phosphoenolpyruvate-forming) | H(+) + oxaloacetate + phosphate <=> CO(2) + H2O + phosphoenolpyruvate | intracellular | 4.1.1.31 | ppcA [Vdis_0679] or VDIS_RS03645 [Vdis_0741] | -
Pyruvate:carbon-dioxide ligase (ADP-forming) | pyruvate + ATP + bicarbonate <=> H(+) + oxaloacetate + ADP + phosphate | intracellular | 6.4.1.1 | - | -
acetyl-CoA:oxaloacetate C-acetyltransferase [(pro-S)-carboxymethyl-forming, ADP-phosphorylating] | CoA + citrate + ATP <=> acetyl-CoA(4-) + oxaloacetate + ADP + phosphate | intracellular | 2.3.3.8, 4.1.3.6 | VDIS_RS09090 [Vdis_1845] or VDIS_RS00015 [Vdis_0004] | -
Acetate:CoA ligase (AMP-forming) | diphosphate(3-) + AMP + acetyl-CoA(4-) <=> CoA + acetate + ATP | intracellular | 6.2.1.1 | VDIS_RS01715 [Vdis_0350] or acs [Vdis_1529] or MetaCyc_GHT7_1554_MONOMER | -
Acetyl-CoA:acetyl-CoA C-acetyltransferase | CoA + acetoacetyl-CoA(4-) <=> 2 acetyl-CoA(4-) | intracellular | 2.3.1.16, 2.3.1.9 | VDIS_RS01255 [Vdis_0257] or VDIS_RS02690 [Vdis_0552] or VDIS_RS02695 [Vdis_0553] or VDIS_RS08210 [Vdis_1667] or VDIS_RS08720 [Vdis_1768] or VDIS_RS09680 [Vdis_1966] or VDIS_RS11065 [Vdis_2251] | -
R09281 | H(+) + 4-oxobutanoate + NADPH <=> NADP(+) + 4-hydroxybutyrate | intracellular | 1.1.1.-, 1.1.1.19, 1.1.1.n11, 1.2.1.- | MetaCyc_GHT7_267_MONOMER | -
4-hydroxybutyrate:CoA ligase (AMP-forming) | diphosphate(3-) + AMP + 4-hydroxybutyryl-CoA(4-) <=> CoA + ATP + 4-hydroxybutyrate | intracellular | 6.2.1.- | - | -
3-hydroxypropionate:NADP+ oxidoreductase | H(+) + 3-oxopropanoate + NADPH <=> NADP(+) + 3-hydroxypropanoate | intracellular | 1.1.1.-, 1.1.1.298 | MetaCyc_GHT7_1647_MONOMER | -
3-hydroxypropionate:CoA ligase (AMP-forming) | diphosphate(3-) + 3-hydroxypropanoyl-CoA(4-) + AMP <=> CoA + ATP + 3-hydroxypropanoate | intracellular | 6.2.1.36 | MetaCyc_GHT7_1554_MONOMER | -
5,10-methylenetetrahydrofolate:NADP+ oxidoreductase | (6R)-5,10-methylenetetrahydrofolate + NADP(+) <=> (6R)-5,10-methenyltetrahydrofolate + NADPH | intracellular | 1.5.1.5 | - | -
5,10-Methenyltetrahydrofolate 5-hydrolase (decyclizing) | H2O + (6R)-5,10-methenyltetrahydrofolate <=> H(+) + 10-formyltetrahydrofolate(2-) | intracellular | 3.5.4.9, 6.3.4.3 | - | -
Formate:tetrahydrofolate ligase (ADP-forming) | ATP + formate + (6S)-5,6,7,8-tetrahydrofolate <=> 10-formyltetrahydrofolate(2-) + ADP + phosphate | intracellular | 3.5.4.9, 6.3.4.3 | purT [Vdis_0577] | -
citrate hydro-lyase (cis-aconitate-forming) | H2O + cis-aconitate(3-) <=> citrate | intracellular | 4.2.1.3, 4.2.1.4 | acnA [Vdis_1256] or MetaCyc_GHT7_1276_MONOMER | -
(R)-Methylmalonyl-CoA CoA-carbonylmutase | succinyl-CoA(5-) <=> (R)-methylmalonyl-CoA(5-) | intracellular | 5.4.99.2 | VDIS_RS00180 [Vdis_0037] or VDIS_RS00185 [Vdis_0038] | -
R05076 | H2O + mesaconyl-C1-CoA <=> (2R,3S)-β-methylmalyl-CoA | intracellular | - | VDIS_RS01135 [Vdis_0232] | -
3-Hydroxypropionyl-CoA hydro-lyase | H2O + acryloyl-CoA(4-) <=> 3-hydroxypropanoyl-CoA(4-) | intracellular | 4.2.1.116, 4.2.1.17 | MetaCyc_GHT7_1960_MONOMER | -
Vinylacetyl-CoA delta3-delta2-isomerase | crotonoyl-CoA(4-) <=> vinylacetyl-CoA(4-) | intracellular | 5.3.3.3 | MetaCyc_GHT7_2256_MONOMER | -
4-hydroxybutanoyl-CoA hydro-lyase | H2O + vinylacetyl-CoA(4-) <=> 4-hydroxybutyryl-CoA(4-) | intracellular | 4.2.1.120 | MetaCyc_GHT7_2256_MONOMER | -

Subsystem: Carbon fixation pathways in prokaryotes